Ascorbate and aldarate metabolism - Brachyspira hampsonii
KEGG pathway bhp00053
Organism: Brachyspira hampsonii (Prokaryotes > Bacteria > Spirochaetota > Brachyspira)
Projected from a reference pathway through KEGG orthologs, so not all of it need apply to this organism.
Class: Metabolism > Carbohydrate metabolism

Reactions
UDP-glucose => UDP-glucuronate. UDP-glucose + H2O + 2 NAD+ <=> UDP-glucuronate + 2 NADH + 2 H+ (R00286, EC 1.1.1.22). Catalysed by UDPglucose 6-dehydrogenase: BHAMNSH16_03160.
beta-D-Glucuronoside => D-Glucuronate. H2O + beta-D-Glucuronoside <=> D-Glucuronate + Alcohol (R01478, EC 3.2.1.31). Catalysed by beta-glucuronidase: BHAMNSH16_04895.
Ascorbate => L-Ascorbate 6-phosphate. Protein N(pi)-phospho-L-histidine + Ascorbate <=> Protein histidine + L-Ascorbate 6-phosphate (R07671, EC 2.7.1.194). Catalysed by ascorbate PTS system EIIA or EIIAB component: BHAMNSH16_09765; ascorbate PTS system EIIB component: BHAMNSH16_01015.
D-Glucuronolactone <=> D-Glucarate. D-Glucuronolactone + NAD+ + 2 H2O <=> D-Glucarate + NADH + H+ (R02957, EC 1.2.1.3). Catalysed by aldehyde dehydrogenase (NAD+): BHAMNSH16_00475.
2,5-Dioxopentanoate <=> 2-Oxoglutarate. 2,5-Dioxopentanoate + NADP+ + H2O <=> 2-Oxoglutarate + NADPH + H+ (R00264, EC 1.2.1.3). Catalysed by aldehyde dehydrogenase (NAD+): BHAMNSH16_00475.
